# Tyrosine metabolism - Anopheles merus
KEGG pathway amer00350
Organism: Anopheles merus (Eukaryotes > Animals > Insects > Diptera)
The steps and any description are KEGG's general ones. This genome's genes are matched to them by orthology.
Class: Metabolism > Amino acid metabolism

[Tyrosine degradation, tyrosine => homogentisate (module M00044, complete in this genome)]
Step 1: L-Tyrosine <=> 3-(4-Hydroxyphenyl)pyruvate. L-Tyrosine + 2-Oxoglutarate <=> 3-(4-Hydroxyphenyl)pyruvate + L-Glutamate (R00734, EC 2.6.1.1, 2.6.1.5). Catalysed by tyrosine aminotransferase: Tat (121599030); aspartate aminotransferase, cytoplasmic: Got1 (121591031); aspartate aminotransferase, mitochondrial: Got2 (121596696).
Step 2: 3-(4-Hydroxyphenyl)pyruvate => Homogentisate. 3-(4-Hydroxyphenyl)pyruvate + Oxygen <=> Homogentisate + CO2 (R02521, EC 1.13.11.27). Catalysed by 4-hydroxyphenylpyruvate dioxygenase: 121594899.
Step 3: Homogentisate => 4-Maleylacetoacetate. Homogentisate + Oxygen <=> 4-Maleylacetoacetate (R02519, EC 1.13.11.5). Catalysed by homogentisate 1,2-dioxygenase: hgo (121595378).
Step 4: 4-Maleylacetoacetate <=> 4-Fumarylacetoacetate (R03181, EC 5.2.1.2). Catalysed by maleylacetoacetate isomerase: 121588763.
Step 5: 4-Fumarylacetoacetate => Acetoacetate + Fumarate. Acetoacetate + Fumarate <=> 4-Fumarylacetoacetate + H2O (R01364, EC 3.7.1.2). Catalysed by fumarylacetoacetase: Faa (121594102).

[Catecholamine biosynthesis, tyrosine => dopamine => noradrenaline => adrenaline (module M00042, partly present)]
Step 1: L-Tyrosine => 3,4-Dihydroxy-L-phenylalanine. L-Tyrosine + Oxygen <=> 3,4-Dihydroxy-L-phenylalanine + H2O (R00731, EC 1.14.18.1). Catalysed by tyrosinase: 121592419, 121592420, 121592421, 121593435. Alternatively: Tetrahydrobiopterin + L-Tyrosine + Oxygen <=> 3,4-Dihydroxy-L-phenylalanine + Dihydrobiopterin + H2O (R01815, EC 1.14.16.2). Catalysed by tyrosine 3-monooxygenase: ple (121592380).
Step 2: 3,4-Dihydroxy-L-phenylalanine => Dopamine. 3,4-Dihydroxy-L-phenylalanine <=> Dopamine + CO2 (R02080, EC 4.1.1.28). Catalysed by aromatic-L-amino-acid/L-tryptophan decarboxylase: 121595893.
Step 3: Dopamine => L-Noradrenaline. Dopamine + 2 Ascorbate + Oxygen <=> L-Noradrenaline + 2 Monodehydroascorbate + H2O (R02535, EC 1.14.17.1). Catalysed by dopamine beta-monooxygenase: Tbh (121600202).
Step 4: L-Noradrenaline => L-Adrenaline. Reaction R02533. No gene is listed for this step.

[Further reactions]
* 3,4-Dihydroxy-L-phenylalanine => 3,4-Dihydroxyphenylacetaldehyde. 3,4-Dihydroxy-L-phenylalanine + Oxygen + H2O <=> 3,4-Dihydroxyphenylacetaldehyde + CO2 + Ammonia + Hydrogen peroxide (R11916, EC 4.1.1.107). Catalysed by 3,4-dihydroxyphenylacetaldehyde synthase: amd (121596486).
* 3,4-Dihydroxyphenylacetaldehyde => 3,4-Dihydroxyphenylacetate. 3,4-Dihydroxyphenylacetaldehyde + NAD+ + H2O <=> 3,4-Dihydroxyphenylacetate + NADH + H+ (R03300, EC 1.2.1.5). Catalysed by aldehyde dehydrogenase (NAD(P)+): 121594704, 121602544.
* 3,4-Dihydroxyphenylacetaldehyde => 3,4-Dihydroxyphenylacetate. 3,4-Dihydroxyphenylacetaldehyde + NADP+ + H2O <=> 3,4-Dihydroxyphenylacetate + NADPH + H+ (R03302, EC 1.2.1.5). Catalysed by aldehyde dehydrogenase (NAD(P)+): 121594704, 121602544.
* L-Dopachrome <=> 5,6-Dihydroxyindole-2-carboxylate (R03673, EC 5.3.3.12). Catalysed by dopachrome tautomerase: 121588834, 121588835, 121588836, 121590542.
* 5,6-Dihydroxyindole => Indole-5,6-quinone. 2 5,6-Dihydroxyindole + Oxygen <=> 2 Indole-5,6-quinone + 2 H2O (R04884, EC 1.14.18.1). Catalysed by tyrosinase: 121592419, 121592420, 121592421, 121593435.
* L-Tyrosine => Tyramine. L-Tyrosine <=> Tyramine + CO2 (R00736, EC 4.1.1.28). Catalysed by aromatic-L-amino-acid/L-tryptophan decarboxylase: 121595893.
* Tyramine => 4-Hydroxyphenylacetaldehyde. Tyramine + H2O + Oxygen <=> 4-Hydroxyphenylacetaldehyde + Ammonia + Hydrogen peroxide (R02382, EC 1.4.3.4). Catalysed by monoamine oxidase: shps (121598510).
* 4-Hydroxyphenylacetaldehyde <=> 4-Hydroxyphenylacetate. 4-Hydroxyphenylacetaldehyde + NAD+ + H2O <=> 4-Hydroxyphenylacetate + NADH + H+ (R02695, EC 1.2.1.5). Catalysed by aldehyde dehydrogenase (NAD(P)+): 121594704, 121602544.
* 3-Fumarylpyruvate => Pyruvate + Fumarate. 3-Fumarylpyruvate + H2O <=> Fumarate + Pyruvate (R01085, EC 3.7.1.5). Catalysed by acylpyruvate hydrolase: 121590386.
* 4-Hydroxyphenylacetaldehyde <=> 4-Hydroxyphenylacetate. 4-Hydroxyphenylacetaldehyde + NADP+ + H2O <=> 4-Hydroxyphenylacetate + NADPH + H+ (R02697, EC 1.2.1.5). Catalysed by aldehyde dehydrogenase (NAD(P)+): 121594704, 121602544.
* L-Tyrosine => Dopaquinone. 3,4-Dihydroxy-L-phenylalanine + L-Tyrosine + Oxygen <=> Dopaquinone + 3,4-Dihydroxy-L-phenylalanine + H2O (R02078, EC 1.14.18.1). Catalysed by tyrosinase: 121592419, 121592420, 121592421, 121593435.
* Dopamine => 3,4-Dihydroxyphenylacetaldehyde. Dopamine + H2O + Oxygen <=> 3,4-Dihydroxyphenylacetaldehyde + Ammonia + Hydrogen peroxide (R04300, EC 1.4.3.4). Catalysed by monoamine oxidase: shps.
* 3-Methoxytyramine => 3-Methoxy-4-hydroxyphenylacetaldehyde. 3-Methoxytyramine + H2O + Oxygen <=> 3-Methoxy-4-hydroxyphenylacetaldehyde + Hydrogen peroxide + Ammonia (R04890, EC 1.4.3.4). Catalysed by monoamine oxidase: shps.
* 3-Methoxy-4-hydroxyphenylacetaldehyde => Homovanillate. 3-Methoxy-4-hydroxyphenylacetaldehyde + NAD+ + H2O <=> Homovanillate + NADH + H+ (R04888, EC 1.2.1.5). Catalysed by aldehyde dehydrogenase (NAD(P)+): 121594704, 121602544.
* 3-Methoxy-4-hydroxyphenylacetaldehyde => Homovanillate. 3-Methoxy-4-hydroxyphenylacetaldehyde + NADP+ + H2O <=> Homovanillate + NADPH + H+ (R04889, EC 1.2.1.5). Catalysed by aldehyde dehydrogenase (NAD(P)+): 121594704, 121602544.
* L-Noradrenaline => 3,4-Dihydroxymandelaldehyde. L-Noradrenaline + H2O + Oxygen <=> 3,4-Dihydroxymandelaldehyde + Ammonia + Hydrogen peroxide (R02532, EC 1.4.3.4). Catalysed by monoamine oxidase: shps.
* 3,4-Dihydroxymandelaldehyde <=> 3,4-Dihydroxymandelate. 3,4-Dihydroxymandelaldehyde + NAD+ + H2O <=> 3,4-Dihydroxymandelate + NADH + H+ (R04882, EC 1.2.1.5). Catalysed by aldehyde dehydrogenase (NAD(P)+): 121594704, 121602544.
* 3,4-Dihydroxymandelaldehyde <=> 3,4-Dihydroxymandelate. 3,4-Dihydroxymandelaldehyde + NADP+ + H2O <=> 3,4-Dihydroxymandelate + NADPH + H+ (R04883, EC 1.2.1.5). Catalysed by aldehyde dehydrogenase (NAD(P)+): 121594704, 121602544.
* L-Normetanephrine => 3-Methoxy-4-hydroxyphenylglycolaldehyde. L-Normetanephrine + H2O + Oxygen <=> 3-Methoxy-4-hydroxyphenylglycolaldehyde + Ammonia + Hydrogen peroxide (R04893, EC 1.4.3.4). Catalysed by monoamine oxidase: shps.
* 3-Methoxy-4-hydroxyphenylglycolaldehyde => 3-Methoxy-4-hydroxymandelate. 3-Methoxy-4-hydroxyphenylglycolaldehyde + NAD+ + H2O <=> 3-Methoxy-4-hydroxymandelate + NADH + H+ (R04891, EC 1.2.1.5). Catalysed by aldehyde dehydrogenase (NAD(P)+): 121594704, 121602544.
* 3-Methoxy-4-hydroxyphenylglycolaldehyde => 3-Methoxy-4-hydroxymandelate. 3-Methoxy-4-hydroxyphenylglycolaldehyde + NADP+ + H2O <=> 3-Methoxy-4-hydroxymandelate + NADPH + H+ (R04892, EC 1.2.1.5). Catalysed by aldehyde dehydrogenase (NAD(P)+): 121594704, 121602544.
* L-Adrenaline => 3,4-Dihydroxymandelaldehyde. L-Adrenaline + H2O + Oxygen <=> 3,4-Dihydroxymandelaldehyde + Methylamine + Hydrogen peroxide (R02919, EC 1.4.3.4). Catalysed by monoamine oxidase: shps.
* L-Metanephrine => 3-Methoxy-4-hydroxyphenylglycolaldehyde. L-Metanephrine + H2O + Oxygen <=> 3-Methoxy-4-hydroxyphenylglycolaldehyde + Hydrogen peroxide + Methylamine (R04894, EC 1.4.3.4). Catalysed by monoamine oxidase: shps.
* 3,4-Dihydroxyphenylethyleneglycol <=> 3,4-Dihydroxymandelaldehyde. 3,4-Dihydroxyphenylethyleneglycol + NAD+ <=> 3,4-Dihydroxymandelaldehyde + NADH + H+ (R04880, EC 1.1.1.1). Catalysed by S-(hydroxymethyl)glutathione dehydrogenase / alcohol dehydrogenase: 121599355, 121602614.

[Other genes on the map]
* Tdc2 (121591456): aromatic-L-amino-acid decarboxylase [K22329; EC 4.1.1.25]

[Compounds on the reference map, across all species]
Pyruvate; Succinate; L-Tyrosine; Fumarate; Phenol; Acetoacetate; Succinate semialdehyde; 3,4-Dihydroxy-L-phenylalanine; Tyramine; Hydroquinone; Homogentisate; L-Noradrenaline; 2,5-Dihydroxybenzoate; 4-Hydroxyphenylacetate; L-Adrenaline; 4-Coumarate; Dopaquinone; 4-Maleylacetoacetate; 3,5-Diiodo-L-tyrosine; 4-Fumarylacetoacetate; 3,4-Dihydroxyphenylacetate; 3-(4-Hydroxyphenyl)pyruvate; Maleic acid; L-Dopachrome; Thyroxine; Rosmarinate; Maleylpyruvate; N-Methyltyramine; Triiodothyronine; 3-Fumarylpyruvate; 3-Iodo-L-tyrosine; 2-Oxohept-3-enedioate; 4-Chlorophenylacetate; Dopamine; 4-Hydroxyphenylacetaldehyde; (R)-3-(4-Hydroxyphenyl)lactate; 3,4-Dihydroxyphenylacetaldehyde; 3-(3,4-Dihydroxyphenyl)pyruvate; 5-Carboxy-2-oxohept-3-enedioate; 5,6-Dihydroxyindole-2-carboxylate; 5-Carboxymethyl-2-hydroxymuconate; 3-Amino-3-(4-hydroxyphenyl)propanoate; 2-Hydroxy-5-carboxymethylmuconate semialdehyde; 4-(L-Alanin-3-yl)-2-hydroxy-cis,cis-muconate 6-semialdehyde; 5-(L-Alanin-3-yl)-2-hydroxy-cis,cis-muconate 6-semialdehyde; 4-Hydroxyphenylacetyl-CoA; 2-Hydroxy-3-(4-hydroxyphenyl)propenoate; 3,4-Dihydroxyphenylethyleneglycol; 3,4-Dihydroxymandelaldehyde; 5,6-Dihydroxyindole; Indole-5,6-quinone; 3,4-Dihydroxymandelate; 3-Methoxy-4-hydroxyphenylacetaldehyde; Homovanillate; 3-Methoxy-4-hydroxyphenylglycolaldehyde; 3-Methoxy-4-hydroxymandelate; Gentisate aldehyde; 3-Methoxytyramine; L-Metanephrine; L-Normetanephrine; 3-Hydroxyphenylacetate; 3-Methoxy-4-hydroxyphenylethyleneglycol; 4-Hydroxyphenylacetylglutamic acid; p-Hydroxyphenylacetylglycine; 2-Hydroxyhepta-2,4-dienedioate; 2-Carboxy-2,3-dihydro-5,6-dihydroxyindole; 4-Hydroxyphenylethanol; Salidroside; Stizolobate; Stizolobinate; Hordenine; 2,4-Dihydroxyhept-2-enedioate; 3,4-Dihydroxyphenylpropanoate; Cysteinyldopa; Phaeomelanin; Eumelanin; 5,6-Indolequinone-2-carboxylic acid; (R)-3-(3,4-Dihydroxyphenyl)lactate

[Modules complete in this genome]
* Tyrosine degradation, tyrosine => homogentisate (M00044)

[Related pathways]
* Citrate cycle (TCA cycle); Phenylalanine metabolism; Phenylalanine, tyrosine and tryptophan biosynthesis; Pyruvate metabolism; Butanoate metabolism
